Polypeptide chain elongation in Duganella guangzhouensis

Class: Protein biosynthesis. Proteins placed by automatic annotation (unreviewed entries).

Other members. Genes: efp (GJ699_24565, A0A6I2L5X5)
